Organism: Brachypodium distachyon
Source: MapMan bin assignment (PLAZA 5.0)

Genes assigned to this bin (2):
- LOC100838918 (putative aconitate hydratase, cytoplasmic)
- LOC100842898 (putative aconitate hydratase, cytoplasmic)

MapMan bin: Lipid metabolism > lipid degradation > fatty acid degradation > glyoxylate cycle > aconitase
Identifier: 5.7.3.6.2
Parent bin: Lipid metabolism > lipid degradation > fatty acid degradation > glyoxylate cycle
